Arginine biosynthesis in Synechococcus elongatus PCC 7942 FACHB-805

Genome GCF_000012525.1 (Cyanobacteriota); 10 of 12 orthologous groups present.

- ArgA, N-acetylglutamate synthase (COG1246; EC 2.3.1.1): SYNPCC7942_RS04695 (WP_011242941.1, 164 aa), SYNPCC7942_RS11375 (WP_011244168.1, 176 aa)
  L-glutamate + acetyl-CoA = N-acetyl-L-glutamate + CoA + H(+)
- ArgJ, Glutamate N-acetyltransferase (ornithine transacetylase) (COG1364; EC 2.3.1.1;EC 2.3.1.35): SYNPCC7942_RS09615 (WP_011244509.1, 415 aa)
  L-glutamate + acetyl-CoA = N-acetyl-L-glutamate + CoA + H(+); N(2)-acetyl-L-ornithine + L-glutamate = N-acetyl-L-glutamate + L-ornithine
- ArgB, N-acetylglutamate kinase (COG0548; EC 2.7.2.8): SYNPCC7942_RS07645 (WP_011244792.1, 301 aa)
  N-acetyl-L-glutamate + ATP = N-acetyl-L-glutamyl 5-phosphate + ADP
- ArgC, N-acetyl-gamma-glutamylphosphate reductase (COG0002; EC 1.2.1.38): SYNPCC7942_RS07330 (WP_011242437.1, 352 aa)
  N-acetyl-L-glutamate 5-semialdehyde + phosphate + NADP(+) = N-acetyl-L-glutamyl 5-phosphate + NADPH + H(+)
- ArgD, Acetylornithine aminotransferase (COG4992; EC 2.6.1.11;EC 2.6.1.17): SYNPCC7942_RS04850 (WP_011377800.1, 422 aa)
  N(2)-acetyl-L-ornithine + 2-oxoglutarate = N-acetyl-L-glutamate 5-semialdehyde + L-glutamate; N-succinyl-(2S,6S)-2,6-diaminopimelate + 2-oxoglutarate = (S)-2-succinylamino-6-oxoheptanedioate + L-glutamate
- CarA, Carbamoylphosphate synthase small subunit (COG0505; EC 6.3.5.5): SYNPCC7942_RS10760 (WP_011378327.1, 391 aa)
  hydrogencarbonate + L-glutamine + 2 ATP + H2O = carbamoyl phosphate + L-glutamate + 2 ADP + phosphate + 2 H(+)
- CarB, Carbamoylphosphate synthase large subunit (COG0458; EC 6.3.5.5): SYNPCC7942_RS03645 (WP_011243131.1, 1097 aa)
  hydrogencarbonate + L-glutamine + 2 ATP + H2O = carbamoyl phosphate + L-glutamate + 2 ADP + phosphate + 2 H(+)
- ArgF, Ornithine carbamoyltransferase (COG0078; EC 2.1.3.3): SYNPCC7942_RS12760 (WP_011243902.1, 305 aa)
  carbamoyl phosphate + L-ornithine = L-citrulline + phosphate + H(+)
- ArgG, Argininosuccinate synthase (COG0137; EC 6.3.4.5): SYNPCC7942_RS00045 (WP_011243798.1, 400 aa)
  L-citrulline + L-aspartate + ATP = 2-(N(omega)-L-arginino)succinate + AMP + diphosphate + H(+)
- ArgH, Argininosuccinate lyase (COG0165; EC 4.3.2.1): SYNPCC7942_RS12575 (WP_039755911.1, 466 aa)
  2-(N(omega)-L-arginino)succinate = fumarate + L-arginine
Not found in this genome: ArgD (COG0160), ArgE (COG0624)
